Organism: Zoysia japonica ssp. nagirizaki
Source: MapMan bin assignment (PLAZA 5.0)

Genes assigned to this bin (2):
- Zjn_sc00017.1.g02920.1.sm.mkhc
- Zjn_sc00028.1.g00310.1.sm.mkhc

MapMan bin: Amino acid metabolism > degradation > aromatic amino acid > tyrosine > maleylacetoacetate isomerase
Identifier: 4.2.8.4.3
Parent bin: Amino acid metabolism > degradation > aromatic amino acid > tyrosine
